Organism: Cyclobacterium xiamenense. Proteins placed by automatic annotation (unreviewed entries).

Sub-pathway: adenosylcobalamin from cob(II)yrinate a,c-diamide
Step 2 of 7: corrinoid adenosyltransferase (EC 2.5.1.17). Genes: SAMN05192553_103415 (A0A1H6Y1S9)
  2 cob(II)yrinate a,c diamide + reduced [electron-transfer flavoprotein] + 2 ATP = 2 adenosylcob(III)yrinate a,c-diamide + 2 triphosphate + oxidized [electron-transfer flavoprotein] + 3 H(+) [RHEA:11528]
  2 cob(II)alamin + reduced [electron-transfer flavoprotein] + 2 ATP = 2 adenosylcob(III)alamin + 2 triphosphate + oxidized [electron-transfer flavoprotein] + 3 H(+) [RHEA:28671]

Pathway: adenosylcobalamin biosynthesis (cofactor biosynthesis) in Cyclobacterium xiamenense.
